Organism: Oryza sativa Indica Group. Proteins placed by automatic annotation (unreviewed entries).

Sub-pathway: CTP from UDP
Step 2 of 2: CTP synthase (glutamine hydrolyzing) (EC 6.3.4.2). Genes: OsI_02872 (A2WSM8), OsI_03106 (B8A6U4), OsI_21041 (B8AWT4), OsI_21042 (B8AWT5), OsI_21048 (B8AWT8), OsI_21073 (B8AWV2), OsI_38700 (B8BMG5)
  UTP + L-glutamine + ATP + H2O = CTP + L-glutamate + ADP + phosphate + 2 H(+) [RHEA:26426]

Not placed at a step:
Other members. Genes: OsI_05332 (B8A9M2)

Pathway: CTP biosynthesis via de novo pathway (pyrimidine metabolism) in Oryza sativa Indica Group.
